One subsystem of Lachancea_fermentati (Yeast-Species-GEMs, models), a genome-scale metabolic model of Lachancea fermentati: 567 reactions and 256 genes (part 3 of 4).

- (S)-3-hydroxypalmitoyl-CoA <=> H2O + trans-hexadec-2-enoyl-CoA in the endoplasmic reticulum membrane. B-hydroxyacyl-CoA dehydratase (trans-hexadec-2-enoyl-CoA) (EC 4.2.1.134), encoded by A0A1G4MA97_LACFM.
- H+ + NADPH + trans-hexadec-2-enoyl-CoA => palmitoyl-CoA + NADP(+) in the endoplasmic reticulum membrane. trans-2-enoyl-CoA reductase (n-C16:0CoA) (EC 1.3.1.93), encoded by A0A1G4MFP8_LACFM.
- malonyl-CoA + H+ + palmitoyl-CoA => CO2 + CoA + 3-oxooctadecanoyl-CoA in the endoplasmic reticulum membrane. elongase II (3-oxooctadecanoyl-CoA) (EC 2.3.1.199), encoded by A0A1G4MHC4_LACFM.
- palmitoyl-CoA + glycerol 3-phosphate => CoA + 1-acyl-sn-glycerol 3-phosphate (16:0) in the endoplasmic reticulum membrane. glycerol-3-phosphate acyltransferase (16:0), ER membrane (EC 2.3.1.15, 2.3.1.42), encoded by A0A1G4MEG2_LACFM or A0A1G4MAX2_LACFM.
- palmitoleoyl-CoA(4-) + 1-acyl-sn-glycerol 3-phosphate (16:0) => CoA + phosphatidate (1-16:0, 2-16:1) in the endoplasmic reticulum membrane. 1-acyl-sn-glycerol-3-phosphate acyltransferase (1-16:0, 2-16:1), ER membrane (EC 2.3.1.23, 2.3.1.51), encoded by A0A1G4MA38_LACFM.
- H2O + phosphatidate (1-16:0, 2-16:1) => phosphate + diglyceride (1-16:0, 2-16:1) in the endoplasmic reticulum membrane. PA phosphatase (1-16:0, 2-16:1), ER membrane (EC 3.1.3.4), encoded by A0A1G4MDL3_LACFM.
- diglyceride (1-16:0, 2-16:1) + CTP => H+ + phosphatidate (1-16:0, 2-16:1) + CDP in the endoplasmic reticulum membrane. DAG kinase (1-16:0, 2-16:1), ER membrane (EC 2.7.1.174), encoded by A0A1G4M6M4_LACFM.
- H+ + phosphatidate (1-16:0, 2-16:1) + CTP <=> diphosphate + CDP-diacylglycerol (1-16:0, 2-16:1) in the endoplasmic reticulum membrane. CDP-diacylglycerol synthase (1-16:0, 2-16:1), ER membrane (EC 2.7.7.41), encoded by A0A1G4MCN9_LACFM.
- diglyceride (1-16:0, 2-16:1) + CDP-ethanolamine => H+ + CMP + phosphatidylethanolamine (1-16:0, 2-16:1) in the endoplasmic reticulum membrane. ethanolaminephosphotransferase (1-16:0, 2-16:1), ER membrane (EC 2.7.8.1, 2.7.8.2), encoded by A0A1G4MF80_LACFM.
- phosphatidylethanolamine (1-16:0, 2-16:1) + S-adenosyl-L-methionine => H+ + S-adenosyl-L-homocysteine + phosphatidyl-N-methylethanolamine (1-16:0, 2-16:1) in the endoplasmic reticulum membrane. PE methyltransferase (1-16:0, 2-16:1), ER membrane (EC 2.1.1.17, 2.1.1.71), encoded by A0A1G4MAN0_LACFM or A0A1G4M739_LACFM.
- S-adenosyl-L-methionine + phosphatidyl-N-methylethanolamine (1-16:0, 2-16:1) => H+ + S-adenosyl-L-homocysteine + phosphatidyl-N,N-dimethylethanolamine (1-16:0, 2-16:1) in the endoplasmic reticulum membrane. phosphatidyl-N-methylethanolamine methyltransferase (1-16:0, 2-16:1), ER membrane (EC 2.1.1.17, 2.1.1.71), encoded by A0A1G4M739_LACFM.
- S-adenosyl-L-methionine + phosphatidyl-N,N-dimethylethanolamine (1-16:0, 2-16:1) => H+ + S-adenosyl-L-homocysteine + phosphatidylcholine (1-16:0, 2-16:1) in the endoplasmic reticulum membrane. phosphatidyl-N,N-dimethylethanolamine methyltransferase (1-16:0, 2-16:1), ER membrane (EC 2.1.1.17, 2.1.1.71), encoded by A0A1G4M739_LACFM.
- diglyceride (1-16:0, 2-16:1) + CDP-choline => H+ + CMP + phosphatidylcholine (1-16:0, 2-16:1) in the endoplasmic reticulum membrane. cholinephosphotransferase (1-16:0, 2-16:1), ER membrane (EC 2.7.8.1, 2.7.8.2), encoded by A0A1G4MF80_LACFM.
- oleoyl-CoA + 1-acyl-sn-glycerol 3-phosphate (16:0) => CoA + phosphatidate (1-16:0, 2-18:1) in the endoplasmic reticulum membrane. 1-acyl-sn-glycerol-3-phosphate acyltransferase (1-16:0, 2-18:1), ER membrane (EC 2.3.1.23, 2.3.1.51), encoded by A0A1G4MD39_LACFM or A0A1G4MA38_LACFM.
- H2O + phosphatidate (1-16:0, 2-18:1) => phosphate + diglyceride (1-16:0, 2-18:1) in the endoplasmic reticulum membrane. PA phosphatase (1-16:0, 2-18:1), ER membrane (EC 3.1.3.4), encoded by A0A1G4MDL3_LACFM.
- diglyceride (1-16:0, 2-18:1) + CTP => H+ + phosphatidate (1-16:0, 2-18:1) + CDP in the endoplasmic reticulum membrane. DAG kinase (1-16:0, 2-18:1), ER membrane (EC 2.7.1.174), encoded by A0A1G4M6M4_LACFM.
- H+ + phosphatidate (1-16:0, 2-18:1) + CTP <=> diphosphate + CDP-diacylglycerol (1-16:0, 2-18:1) in the endoplasmic reticulum membrane. CDP-diacylglycerol synthase (1-16:0, 2-18:1), ER membrane (EC 2.7.7.41), encoded by A0A1G4MCN9_LACFM.
- diglyceride (1-16:0, 2-18:1) + CDP-ethanolamine => H+ + CMP + phosphatidylethanolamine (1-16:0, 2-18:1) in the endoplasmic reticulum membrane. ethanolaminephosphotransferase (1-16:0, 2-18:1), ER membrane (EC 2.7.8.1, 2.7.8.2), encoded by A0A1G4MF80_LACFM.
- S-adenosyl-L-methionine + phosphatidylethanolamine (1-16:0, 2-18:1) => H+ + S-adenosyl-L-homocysteine + phosphatidyl-N-methylethanolamine (1-16:0, 2-18:1) in the endoplasmic reticulum membrane. PE methyltransferase (1-16:0, 2-18:1), ER membrane (EC 2.1.1.17, 2.1.1.71), encoded by A0A1G4MAN0_LACFM or A0A1G4M739_LACFM.
- S-adenosyl-L-methionine + phosphatidyl-N-methylethanolamine (1-16:0, 2-18:1) => H+ + S-adenosyl-L-homocysteine + phosphatidyl-N,N-dimethylethanolamine (1-16:0, 2-18:1) in the endoplasmic reticulum membrane. phosphatidyl-N-methylethanolamine methyltransferase (1-16:0, 2-18:1), ER membrane (EC 2.1.1.17, 2.1.1.71), encoded by A0A1G4M739_LACFM.
- S-adenosyl-L-methionine + phosphatidyl-N,N-dimethylethanolamine (1-16:0, 2-18:1) => H+ + S-adenosyl-L-homocysteine + phosphatidylcholine (1-16:0, 2-18:1) in the endoplasmic reticulum membrane. phosphatidyl-N,N-dimethylethanolamine methyltransferase (1-16:0, 2-18:1), ER membrane (EC 2.1.1.17, 2.1.1.71), encoded by A0A1G4M739_LACFM.
- diglyceride (1-16:0, 2-18:1) + CDP-choline => H+ + CMP + phosphatidylcholine (1-16:0, 2-18:1) in the endoplasmic reticulum membrane. cholinephosphotransferase (1-16:0, 2-18:1), ER membrane (EC 2.7.8.1, 2.7.8.2), encoded by A0A1G4MF80_LACFM.
- palmitoyl-CoA + dihydroxyacetone phosphate => CoA + acylglycerone phosphate (16:0) in the endoplasmic reticulum membrane. dihydroxyacetone phosphate acyltransferase (16:0), ER membrane (EC 2.3.1.15, 2.3.1.42), encoded by A0A1G4MEG2_LACFM or A0A1G4MAX2_LACFM.
- 3-hydroxyoctadecanoyl-CoA <=> H2O + trans-octadec-2-enoyl-CoA in the endoplasmic reticulum membrane. B-hydroxyacyl-CoA dehydratase (trans-octadec-2-enoyl-CoA) (EC 4.2.1.134), encoded by A0A1G4MA97_LACFM.
- H+ + NADPH + trans-octadec-2-enoyl-CoA => stearoyl-CoA + NADP(+) in the endoplasmic reticulum membrane. trans-2-enoyl-CoA reductase (n-C18:0CoA) (EC 1.3.1.93), encoded by A0A1G4MFP8_LACFM.
- malonyl-CoA + H+ + stearoyl-CoA => CO2 + CoA + 3-oxoicosanoyl-CoA in the endoplasmic reticulum membrane. elongase II or III (3-oxoicosanoyl-CoA) (EC 2.3.1.199), encoded by A0A1G4MHC4_LACFM or A0A1G4MDB4_LACFM.
- stearoyl-CoA + glycerol 3-phosphate => CoA + 1-acyl-sn-glycerol 3-phosphate (18:0) in the endoplasmic reticulum membrane. glycerol-3-phosphate acyltransferase (18:0), ER membrane (EC 2.3.1.15, 2.3.1.42), encoded by A0A1G4MEG2_LACFM or A0A1G4MAX2_LACFM.
- palmitoleoyl-CoA(4-) + 1-acyl-sn-glycerol 3-phosphate (18:0) => CoA + phosphatidate (1-18:0, 2-16:1) in the endoplasmic reticulum membrane. 1-acyl-sn-glycerol-3-phosphate acyltransferase (1-18:0, 2-16:1), ER membrane (EC 2.3.1.23, 2.3.1.51), encoded by A0A1G4MA38_LACFM.
- H2O + phosphatidate (1-18:0, 2-16:1) => phosphate + diglyceride (1-18:0, 2-16:1) in the endoplasmic reticulum membrane. PA phosphatase (1-18:0, 2-16:1), ER membrane (EC 3.1.3.4), encoded by A0A1G4MDL3_LACFM.
- diglyceride (1-18:0, 2-16:1) + CTP => H+ + phosphatidate (1-18:0, 2-16:1) + CDP in the endoplasmic reticulum membrane. DAG kinase (1-18:0, 2-16:1), ER membrane (EC 2.7.1.174), encoded by A0A1G4M6M4_LACFM.
- H+ + phosphatidate (1-18:0, 2-16:1) + CTP <=> diphosphate + CDP-diacylglycerol (1-18:0, 2-16:1) in the endoplasmic reticulum membrane. CDP-diacylglycerol synthase (1-18:0, 2-16:1), ER membrane (EC 2.7.7.41), encoded by A0A1G4MCN9_LACFM.
- diglyceride (1-18:0, 2-16:1) + CDP-ethanolamine => H+ + CMP + phosphatidylethanolamine (1-18:0, 2-16:1) in the endoplasmic reticulum membrane. ethanolaminephosphotransferase (1-18:0, 2-16:1), ER membrane (EC 2.7.8.1, 2.7.8.2), encoded by A0A1G4MF80_LACFM.
- S-adenosyl-L-methionine + phosphatidylethanolamine (1-18:0, 2-16:1) => H+ + S-adenosyl-L-homocysteine + phosphatidyl-N-methylethanolamine (1-18:0, 2-16:1) in the endoplasmic reticulum membrane. PE methyltransferase (1-18:0, 2-16:1), ER membrane (EC 2.1.1.17, 2.1.1.71), encoded by A0A1G4MAN0_LACFM or A0A1G4M739_LACFM.
- S-adenosyl-L-methionine + phosphatidyl-N-methylethanolamine (1-18:0, 2-16:1) => H+ + S-adenosyl-L-homocysteine + phosphatidyl-N,N-dimethylethanolamine (1-18:0, 2-16:1) in the endoplasmic reticulum membrane. phosphatidyl-N-methylethanolamine methyltransferase (1-18:0, 2-16:1), ER membrane (EC 2.1.1.17, 2.1.1.71), encoded by A0A1G4M739_LACFM.
- S-adenosyl-L-methionine + phosphatidyl-N,N-dimethylethanolamine (1-18:0, 2-16:1) => H+ + S-adenosyl-L-homocysteine + phosphatidylcholine (1-18:0, 2-16:1) in the endoplasmic reticulum membrane. phosphatidyl-N,N-dimethylethanolamine methyltransferase (1-18:0, 2-16:1), ER membrane (EC 2.1.1.17, 2.1.1.71), encoded by A0A1G4M739_LACFM.
- diglyceride (1-18:0, 2-16:1) + CDP-choline => H+ + CMP + phosphatidylcholine (1-18:0, 2-16:1) in the endoplasmic reticulum membrane. cholinephosphotransferase (1-18:0, 2-16:1), ER membrane (EC 2.7.8.1, 2.7.8.2), encoded by A0A1G4MF80_LACFM.
- oleoyl-CoA + 1-acyl-sn-glycerol 3-phosphate (18:0) => CoA + phosphatidate (1-18:0, 2-18:1) in the endoplasmic reticulum membrane. 1-acyl-sn-glycerol-3-phosphate acyltransferase (1-18:0, 2-18:1), ER membrane (EC 2.3.1.23, 2.3.1.51), encoded by A0A1G4MD39_LACFM or A0A1G4MA38_LACFM.
- H2O + phosphatidate (1-18:0, 2-18:1) => phosphate + diglyceride (1-18:0, 2-18:1) in the endoplasmic reticulum membrane. PA phosphatase (1-18:0, 2-18:1), ER membrane (EC 3.1.3.4), encoded by A0A1G4MDL3_LACFM.
- diglyceride (1-18:0, 2-18:1) + CTP => H+ + phosphatidate (1-18:0, 2-18:1) + CDP in the endoplasmic reticulum membrane. DAG kinase (1-18:0, 2-18:1), ER membrane (EC 2.7.1.174), encoded by A0A1G4M6M4_LACFM.
- H+ + phosphatidate (1-18:0, 2-18:1) + CTP <=> diphosphate + CDP-diacylglycerol (1-18:0, 2-18:1) in the endoplasmic reticulum membrane. CDP-diacylglycerol synthase (1-18:0, 2-18:1), ER membrane (EC 2.7.7.41), encoded by A0A1G4MCN9_LACFM.
- diglyceride (1-18:0, 2-18:1) + CDP-ethanolamine => H+ + CMP + phosphatidylethanolamine (1-18:0, 2-18:1) in the endoplasmic reticulum membrane. ethanolaminephosphotransferase (1-18:0, 2-18:1), ER membrane (EC 2.7.8.1, 2.7.8.2), encoded by A0A1G4MF80_LACFM.
- S-adenosyl-L-methionine + phosphatidylethanolamine (1-18:0, 2-18:1) => H+ + S-adenosyl-L-homocysteine + phosphatidyl-N-methylethanolamine (1-18:0, 2-18:1) in the endoplasmic reticulum membrane. PE methyltransferase (1-18:0, 2-18:1), ER membrane (EC 2.1.1.17, 2.1.1.71), encoded by A0A1G4MAN0_LACFM or A0A1G4M739_LACFM.
- S-adenosyl-L-methionine + phosphatidyl-N-methylethanolamine (1-18:0, 2-18:1) => H+ + S-adenosyl-L-homocysteine + phosphatidyl-N,N-dimethylethanolamine (1-18:0, 2-18:1) in the endoplasmic reticulum membrane. phosphatidyl-N-methylethanolamine methyltransferase (1-18:0, 2-18:1), ER membrane (EC 2.1.1.17, 2.1.1.71), encoded by A0A1G4M739_LACFM.
- S-adenosyl-L-methionine + phosphatidyl-N,N-dimethylethanolamine (1-18:0, 2-18:1) => H+ + S-adenosyl-L-homocysteine + phosphatidylcholine (1-18:0, 2-18:1) in the endoplasmic reticulum membrane. phosphatidyl-N,N-dimethylethanolamine methyltransferase (1-18:0, 2-18:1), ER membrane (EC 2.1.1.17, 2.1.1.71), encoded by A0A1G4M739_LACFM.
- diglyceride (1-18:0, 2-18:1) + CDP-choline => H+ + CMP + phosphatidylcholine (1-18:0, 2-18:1) in the endoplasmic reticulum membrane. cholinephosphotransferase (1-18:0, 2-18:1), ER membrane (EC 2.7.8.1, 2.7.8.2), encoded by A0A1G4MF80_LACFM.
- stearoyl-CoA + dihydroxyacetone phosphate => CoA + acylglycerone phosphate (18:0) in the endoplasmic reticulum membrane. dihydroxyacetone phosphate acyltransferase (18:0), ER membrane (EC 2.3.1.15, 2.3.1.42), encoded by A0A1G4MEG2_LACFM or A0A1G4MAX2_LACFM.
- 3-hydroxyicosanoyl-CoA <=> H2O + trans-icos-2-enoyl-CoA in the endoplasmic reticulum membrane. B-hydroxyacyl-CoA dehydratase (trans-icos-2-enoyl-CoA) (EC 4.2.1.134), encoded by A0A1G4MA97_LACFM.
- H+ + NADPH + trans-icos-2-enoyl-CoA => icosanoyl-CoA + NADP(+) in the endoplasmic reticulum membrane. trans-2-enoyl-CoA reductase (n-C20:0CoA) (EC 1.3.1.93), encoded by A0A1G4MFP8_LACFM.
- malonyl-CoA + H+ + icosanoyl-CoA => CO2 + CoA + 3-oxodocosanoyl-CoA in the endoplasmic reticulum membrane. elongase II or III (3-oxodocosanoyl-CoA) (EC 2.3.1.199), encoded by A0A1G4MHC4_LACFM or A0A1G4MDB4_LACFM.
- 3-hydroxydocosanoyl-CoA <=> H2O + trans-docos-2-enoyl-CoA in the endoplasmic reticulum membrane. B-hydroxyacyl-CoA dehydratase (trans-docos-2-enoyl-CoA) (EC 4.2.1.134), encoded by A0A1G4MA97_LACFM.
- H+ + NADPH + trans-docos-2-enoyl-CoA => docosanoyl-CoA + NADP(+) in the endoplasmic reticulum membrane. trans-2-enoyl-CoA reductase (n-C22:0CoA) (EC 1.3.1.93), encoded by A0A1G4MFP8_LACFM.
- malonyl-CoA + H+ + docosanoyl-CoA => CO2 + CoA + 3-oxotetracosanoyl-CoA in the endoplasmic reticulum membrane. elongase II or III (3-oxotetracosanoyl-CoA) (EC 2.3.1.199), encoded by A0A1G4MHC4_LACFM or A0A1G4MDB4_LACFM.
- 3-hydroxytetracosanoyl-CoA <=> H2O + trans-tetracos-2-enoyl-CoA in the endoplasmic reticulum membrane. B-hydroxyacyl-CoA dehydratase (trans-tetracos-2-enoyl-CoA) (EC 4.2.1.134), encoded by A0A1G4MA97_LACFM.
- H+ + NADPH + trans-tetracos-2-enoyl-CoA => tetracosanoyl-CoA + NADP(+) in the endoplasmic reticulum membrane. trans-2-enoyl-CoA reductase (n-C24:0CoA) (EC 1.3.1.93), encoded by A0A1G4MFP8_LACFM.
- malonyl-CoA + H+ + tetracosanoyl-CoA => CO2 + CoA + 3-oxohexacosanoyl-CoA in the endoplasmic reticulum membrane. elongase III (3-oxohexacosanoyl-CoA) (EC 2.3.1.199), encoded by A0A1G4MDB4_LACFM.
- (S)-3-hydroxyhexacosanoyl-CoA <=> H2O + trans-hexacos-2-enoyl-CoA in the endoplasmic reticulum membrane. B-hydroxyacyl-CoA dehydratase (trans-hexacos-2-enoyl-CoA) (EC 4.2.1.134), encoded by A0A1G4MA97_LACFM.
- H+ + NADPH + trans-hexacos-2-enoyl-CoA => NADP(+) + hexacosanoyl-CoA in the endoplasmic reticulum membrane. trans-2-enoyl-CoA reductase (n-C26:0CoA) (EC 1.3.1.93), encoded by A0A1G4MFP8_LACFM.
- oxygen + palmitoleoyl-CoA(4-) => hydrogen peroxide + trans-2,cis-9-hexadecadienoyl-CoA in the peroxisome. acyl-CoA oxidase (palmitoleoyl-CoA) (EC 1.3.3.6), encoded by A0A1G4MGK9_LACFM.
- oleoyl-CoA + oxygen => hydrogen peroxide + trans-2,cis-9-octadecadienoyl-CoA in the peroxisome. acyl-CoA oxidase (oleoyl-CoA) (EC 1.3.3.6), encoded by A0A1G4MGK9_LACFM.
- CoA + acetoacetyl-CoA => 2 acetyl-CoA in the peroxisome. acetyl-CoA C-acyltransferase (acetyl-CoA) (EC 2.3.1.16), encoded by A0A1G4ME44_LACFM.
- CoA + 3-oxohexanoyl-CoA => acetyl-CoA + butanoyl-CoA in the peroxisome. acetyl-CoA C-acyltransferase (butanoyl-CoA) (EC 2.3.1.16), encoded by A0A1G4ME44_LACFM.
- oxygen + butanoyl-CoA => hydrogen peroxide + but-2-enoyl-CoA in the peroxisome. acyl-CoA oxidase (butanoyl-CoA) (EC 1.3.3.6), encoded by A0A1G4MGK9_LACFM.
- CoA + 3-oxooctanoyl-CoA => acetyl-CoA + hexanoyl-CoA in the peroxisome. acetyl-CoA C-acyltransferase (hexanoyl-CoA) (EC 2.3.1.16), encoded by A0A1G4ME44_LACFM.
- oxygen + hexanoyl-CoA => hydrogen peroxide + trans-hex-2-enoyl-CoA in the peroxisome. acyl-CoA oxidase (hexanoyl-CoA) (EC 1.3.3.6), encoded by A0A1G4MGK9_LACFM.
- CoA + 3-oxoicosanoyl-CoA => acetyl-CoA + stearoyl-CoA in the peroxisome. acetyl-CoA C-acyltransferase (stearoyl-CoA) (EC 2.3.1.16), encoded by A0A1G4ME44_LACFM.
- oxygen + stearoyl-CoA => hydrogen peroxide + trans-octadec-2-enoyl-CoA in the peroxisome. acyl-CoA oxidase (octadecanoyl-CoA) (EC 1.3.3.6), encoded by A0A1G4MGK9_LACFM.
- CoA + 3-oxodocosanoyl-CoA => acetyl-CoA + icosanoyl-CoA in the peroxisome. acetyl-CoA C-acyltransferase (icosanoyl-CoA) (EC 2.3.1.16), encoded by A0A1G4ME44_LACFM.
- oxygen + icosanoyl-CoA => hydrogen peroxide + trans-icos-2-enoyl-CoA in the peroxisome. acyl-CoA oxidase (icosanoyl-CoA) (EC 1.3.3.6), encoded by A0A1G4MGK9_LACFM.
- CoA + 3-oxotetracosanoyl-CoA => acetyl-CoA + docosanoyl-CoA in the peroxisome. acetyl-CoA C-acyltransferase (docosanoyl-CoA) (EC 2.3.1.16), encoded by A0A1G4ME44_LACFM.
- oxygen + docosanoyl-CoA => hydrogen peroxide + trans-docos-2-enoyl-CoA in the peroxisome. acyl-CoA oxidase (docosanoyl-CoA) (EC 1.3.3.6), encoded by A0A1G4MGK9_LACFM.
- CoA + 3-oxo-cis-hexadec-9-enoyl-CoA => acetyl-CoA + cis-tetradec-7-enoyl-CoA in the peroxisome. acetyl-CoA C-acyltransferase (cis-tetradec-7-enoyl-CoA) (EC 2.3.1.16), encoded by A0A1G4ME44_LACFM.
- oxygen + cis-tetradec-7-enoyl-CoA => hydrogen peroxide + trans-2,cis-7-tetradecadienoyl-CoA in the peroxisome. acyl-CoA oxidase (cis-tetradec-7-enoyl-CoA) (EC 1.3.3.6), encoded by A0A1G4MGK9_LACFM.
- CoA + 3-oxo-cis-tetradec-7-enoyl-CoA => acetyl-CoA + cis-dodec-5-enoyl-CoA in the peroxisome. acetyl-CoA C-acyltransferase (cis-dodec-5-enoyl-CoA) (EC 2.3.1.16), encoded by A0A1G4ME44_LACFM.
- oxygen + cis-dodec-5-enoyl-CoA => hydrogen peroxide + trans-2,cis-5-dodecadienoyl-CoA in the peroxisome. acyl-CoA oxidase (cis-dodec-5-enoyl-CoA) (EC 1.3.3.6), encoded by A0A1G4MGK9_LACFM.
- CoA + 3-oxo-cis-dodec-5-enoyl-CoA => acetyl-CoA + cis-dec-3-enoyl-CoA in the peroxisome. acetyl-CoA C-acyltransferase (cis-dec-3-enoyl-CoA) (EC 2.3.1.16), encoded by A0A1G4ME44_LACFM.
- CoA + 3-oxo-cis-octadec-9-enoyl-CoA => acetyl-CoA + cis-hexadec-7-enoyl-CoA in the peroxisome. acetyl-CoA C-acyltransferase (cis-hexadec-7-enoyl-CoA) (EC 2.3.1.16), encoded by A0A1G4ME44_LACFM.
- oxygen + cis-hexadec-7-enoyl-CoA => hydrogen peroxide + trans-2,cis-7-hexadecadienoyl-CoA in the peroxisome. acyl-CoA oxidase (cis-hexadec-7-enoyl-CoA) (EC 1.3.3.6), encoded by A0A1G4MGK9_LACFM.
- CoA + 3-oxo-cis-hexadec-7-enoyl-CoA => acetyl-CoA + cis-tetradec-5-enoyl-CoA in the peroxisome. acetyl-CoA C-acyltransferase (cis-tetradec-5-enoyl-CoA) (EC 2.3.1.16), encoded by A0A1G4ME44_LACFM.
- oxygen + cis-tetradec-5-enoyl-CoA => hydrogen peroxide + trans-2,cis-5-tetradecadienoyl-CoA in the peroxisome. acyl-CoA oxidase (cis-tetradec-5-enoyl-CoA) (EC 1.3.3.6), encoded by A0A1G4MGK9_LACFM.
- CoA + 3-oxo-cis-tetradec-5-enoyl-CoA => acetyl-CoA + cis-dodec-3-enoyl-CoA in the peroxisome. acetyl-CoA C-acyltransferase (cis-dodec-3-enoyl-CoA) (EC 2.3.1.16), encoded by A0A1G4ME44_LACFM.
- palmitoleoyl-CoA(4-) + glycerol 3-phosphate => CoA + 1-acyl-sn-glycerol 3-phosphate (16:1) in the endoplasmic reticulum membrane. glycerol-3-phosphate acyltransferase (16:1), ER membrane (EC 2.3.1.15, 2.3.1.42), encoded by A0A1G4MEG2_LACFM or A0A1G4MAX2_LACFM.
- palmitoleoyl-CoA(4-) + 1-acyl-sn-glycerol 3-phosphate (16:1) => CoA + phosphatidate (1-16:1, 2-16:1) in the endoplasmic reticulum membrane. 1-acyl-sn-glycerol-3-phosphate acyltransferase (1-16:1, 2-16:1), ER membrane (EC 2.3.1.23, 2.3.1.51), encoded by A0A1G4MA38_LACFM.
- H2O + phosphatidate (1-16:1, 2-16:1) => phosphate + diglyceride (1-16:1, 2-16:1) in the endoplasmic reticulum membrane. PA phosphatase (1-16:1, 2-16:1), ER membrane (EC 3.1.3.4), encoded by A0A1G4MDL3_LACFM.
- diglyceride (1-16:1, 2-16:1) + CTP => H+ + phosphatidate (1-16:1, 2-16:1) + CDP in the endoplasmic reticulum membrane. DAG kinase (1-16:1, 2-16:1), ER membrane (EC 2.7.1.174), encoded by A0A1G4M6M4_LACFM.
- H+ + phosphatidate (1-16:1, 2-16:1) + CTP <=> diphosphate + CDP-diacylglycerol (1-16:1, 2-16:1) in the endoplasmic reticulum membrane. CDP-diacylglycerol synthase (1-16:1, 2-16:1), ER membrane (EC 2.7.7.41), encoded by A0A1G4MCN9_LACFM.
- diglyceride (1-16:1, 2-16:1) + CDP-ethanolamine => H+ + CMP + phosphatidylethanolamine (1-16:1, 2-16:1) in the endoplasmic reticulum membrane. ethanolaminephosphotransferase (1-16:1, 2-16:1), ER membrane (EC 2.7.8.1, 2.7.8.2), encoded by A0A1G4MF80_LACFM.
- S-adenosyl-L-methionine + phosphatidylethanolamine (1-16:1, 2-16:1) => H+ + S-adenosyl-L-homocysteine + phosphatidyl-N-methylethanolamine (1-16:1, 2-16:1) in the endoplasmic reticulum membrane. PE methyltransferase (1-16:1, 2-16:1), ER membrane (EC 2.1.1.17, 2.1.1.71), encoded by A0A1G4MAN0_LACFM or A0A1G4M739_LACFM.
- S-adenosyl-L-methionine + phosphatidyl-N-methylethanolamine (1-16:1, 2-16:1) => H+ + S-adenosyl-L-homocysteine + phosphatidyl-N,N-dimethylethanolamine (1-16:1, 2-16:1) in the endoplasmic reticulum membrane. phosphatidyl-N-methylethanolamine methyltransferase (1-16:1, 2-16:1), ER membrane (EC 2.1.1.17, 2.1.1.71), encoded by A0A1G4M739_LACFM.
- S-adenosyl-L-methionine + phosphatidyl-N,N-dimethylethanolamine (1-16:1, 2-16:1) => H+ + S-adenosyl-L-homocysteine + phosphatidylcholine (1-16:1, 2-16:1) in the endoplasmic reticulum membrane. phosphatidyl-N,N-dimethylethanolamine methyltransferase (1-16:1, 2-16:1), ER membrane (EC 2.1.1.17, 2.1.1.71), encoded by A0A1G4M739_LACFM.
- diglyceride (1-16:1, 2-16:1) + CDP-choline => H+ + CMP + phosphatidylcholine (1-16:1, 2-16:1) in the endoplasmic reticulum membrane. cholinephosphotransferase (1-16:1, 2-16:1), ER membrane (EC 2.7.8.1, 2.7.8.2), encoded by A0A1G4MF80_LACFM.
- oleoyl-CoA + 1-acyl-sn-glycerol 3-phosphate (16:1) => CoA + phosphatidate (1-16:1, 2-18:1) in the endoplasmic reticulum membrane. 1-acyl-sn-glycerol-3-phosphate acyltransferase (1-16:1, 2-18:1), ER membrane (EC 2.3.1.23, 2.3.1.51), encoded by A0A1G4MD39_LACFM or A0A1G4MA38_LACFM.
- H2O + phosphatidate (1-16:1, 2-18:1) => phosphate + diglyceride (1-16:1, 2-18:1) in the endoplasmic reticulum membrane. PA phosphatase (1-16:1, 2-18:1), ER membrane (EC 3.1.3.4), encoded by A0A1G4MDL3_LACFM.
- diglyceride (1-16:1, 2-18:1) + CTP => H+ + phosphatidate (1-16:1, 2-18:1) + CDP in the endoplasmic reticulum membrane. DAG kinase (1-16:1, 2-18:1), ER membrane (EC 2.7.1.174), encoded by A0A1G4M6M4_LACFM.
- H+ + phosphatidate (1-16:1, 2-18:1) + CTP <=> diphosphate + CDP-diacylglycerol (1-16:1, 2-18:1) in the endoplasmic reticulum membrane. CDP-diacylglycerol synthase (1-16:1, 2-18:1), ER membrane (EC 2.7.7.41), encoded by A0A1G4MCN9_LACFM.
- diglyceride (1-16:1, 2-18:1) + CDP-ethanolamine => H+ + CMP + phosphatidylethanolamine (1-16:1, 2-18:1) in the endoplasmic reticulum membrane. ethanolaminephosphotransferase (1-16:1, 2-18:1), ER membrane (EC 2.7.8.1, 2.7.8.2), encoded by A0A1G4MF80_LACFM.
- S-adenosyl-L-methionine + phosphatidylethanolamine (1-16:1, 2-18:1) => H+ + S-adenosyl-L-homocysteine + phosphatidyl-N-methylethanolamine (1-16:1, 2-18:1) in the endoplasmic reticulum membrane. PE methyltransferase (1-16:1, 2-18:1), ER membrane (EC 2.1.1.17, 2.1.1.71), encoded by A0A1G4MAN0_LACFM or A0A1G4M739_LACFM.
- S-adenosyl-L-methionine + phosphatidyl-N-methylethanolamine (1-16:1, 2-18:1) => H+ + S-adenosyl-L-homocysteine + phosphatidyl-N,N-dimethylethanolamine (1-16:1, 2-18:1) in the endoplasmic reticulum membrane. phosphatidyl-N-methylethanolamine methyltransferase (1-16:1, 2-18:1), ER membrane (EC 2.1.1.17, 2.1.1.71), encoded by A0A1G4M739_LACFM.
- S-adenosyl-L-methionine + phosphatidyl-N,N-dimethylethanolamine (1-16:1, 2-18:1) => H+ + S-adenosyl-L-homocysteine + phosphatidylcholine (1-16:1, 2-18:1) in the endoplasmic reticulum membrane. phosphatidyl-N,N-dimethylethanolamine methyltransferase (1-16:1, 2-18:1), ER membrane (EC 2.1.1.17, 2.1.1.71), encoded by A0A1G4M739_LACFM.
- diglyceride (1-16:1, 2-18:1) + CDP-choline => H+ + CMP + phosphatidylcholine (1-16:1, 2-18:1) in the endoplasmic reticulum membrane. cholinephosphotransferase (1-16:1, 2-18:1), ER membrane (EC 2.7.8.1, 2.7.8.2), encoded by A0A1G4MF80_LACFM.
- oleoyl-CoA + glycerol 3-phosphate => CoA + 1-acyl-sn-glycerol 3-phosphate (18:1) in the endoplasmic reticulum membrane. glycerol-3-phosphate acyltransferase (18:1), ER membrane (EC 2.3.1.15, 2.3.1.42), encoded by A0A1G4MEG2_LACFM or A0A1G4MAX2_LACFM.
- palmitoleoyl-CoA(4-) + 1-acyl-sn-glycerol 3-phosphate (18:1) => CoA + phosphatidate (1-18:1, 2-16:1) in the endoplasmic reticulum membrane. 1-acyl-sn-glycerol-3-phosphate acyltransferase (1-18:1, 2-16:1), ER membrane (EC 2.3.1.23, 2.3.1.51), encoded by A0A1G4MA38_LACFM.
- H2O + phosphatidate (1-18:1, 2-16:1) => phosphate + diglyceride (1-18:1, 2-16:1) in the endoplasmic reticulum membrane. PA phosphatase (1-18:1, 2-16:1), ER membrane (EC 3.1.3.4), encoded by A0A1G4MDL3_LACFM.
- diglyceride (1-18:1, 2-16:1) + CTP => H+ + phosphatidate (1-18:1, 2-16:1) + CDP in the endoplasmic reticulum membrane. DAG kinase (1-18:1, 2-16:1), ER membrane (EC 2.7.1.174), encoded by A0A1G4M6M4_LACFM.
- H+ + phosphatidate (1-18:1, 2-16:1) + CTP <=> diphosphate + CDP-diacylglycerol (1-18:1, 2-16:1) in the endoplasmic reticulum membrane. CDP-diacylglycerol synthase (1-18:1, 2-16:1), ER membrane (EC 2.7.7.41), encoded by A0A1G4MCN9_LACFM.
- diglyceride (1-18:1, 2-16:1) + CDP-ethanolamine => H+ + CMP + phosphatidylethanolamine (1-18:1, 2-16:1) in the endoplasmic reticulum membrane. ethanolaminephosphotransferase (1-18:1, 2-16:1), ER membrane (EC 2.7.8.1, 2.7.8.2), encoded by A0A1G4MF80_LACFM.
- S-adenosyl-L-methionine + phosphatidylethanolamine (1-18:1, 2-16:1) => H+ + S-adenosyl-L-homocysteine + phosphatidyl-N-methylethanolamine (1-18:1, 2-16:1) in the endoplasmic reticulum membrane. PE methyltransferase (1-18:1, 2-16:1), ER membrane (EC 2.1.1.17, 2.1.1.71), encoded by A0A1G4MAN0_LACFM or A0A1G4M739_LACFM.
- S-adenosyl-L-methionine + phosphatidyl-N-methylethanolamine (1-18:1, 2-16:1) => H+ + S-adenosyl-L-homocysteine + phosphatidyl-N,N-dimethylethanolamine (1-18:1, 2-16:1) in the endoplasmic reticulum membrane. phosphatidyl-N-methylethanolamine methyltransferase (1-18:1, 2-16:1), ER membrane (EC 2.1.1.17, 2.1.1.71), encoded by A0A1G4M739_LACFM.
- S-adenosyl-L-methionine + phosphatidyl-N,N-dimethylethanolamine (1-18:1, 2-16:1) => H+ + S-adenosyl-L-homocysteine + phosphatidylcholine (1-18:1, 2-16:1) in the endoplasmic reticulum membrane. phosphatidyl-N,N-dimethylethanolamine methyltransferase (1-18:1, 2-16:1), ER membrane (EC 2.1.1.17, 2.1.1.71), encoded by A0A1G4M739_LACFM.
- diglyceride (1-18:1, 2-16:1) + CDP-choline => H+ + CMP + phosphatidylcholine (1-18:1, 2-16:1) in the endoplasmic reticulum membrane. cholinephosphotransferase (1-18:1, 2-16:1), ER membrane (EC 2.7.8.1, 2.7.8.2), encoded by A0A1G4MF80_LACFM.
- oleoyl-CoA + 1-acyl-sn-glycerol 3-phosphate (18:1) => CoA + phosphatidate (1-18:1, 2-18:1) in the endoplasmic reticulum membrane. 1-acyl-sn-glycerol-3-phosphate acyltransferase (1-18:1, 2-18:1), ER membrane (EC 2.3.1.23, 2.3.1.51), encoded by A0A1G4MD39_LACFM or A0A1G4MA38_LACFM.
- H2O + phosphatidate (1-18:1, 2-18:1) => phosphate + diglyceride (1-18:1, 2-18:1) in the endoplasmic reticulum membrane. PA phosphatase (1-18:1, 2-18:1), ER membrane (EC 3.1.3.4), encoded by A0A1G4MDL3_LACFM.
- diglyceride (1-18:1, 2-18:1) + CTP => H+ + phosphatidate (1-18:1, 2-18:1) + CDP in the endoplasmic reticulum membrane. DAG kinase (1-18:1, 2-18:1), ER membrane (EC 2.7.1.174), encoded by A0A1G4M6M4_LACFM.
- H+ + phosphatidate (1-18:1, 2-18:1) + CTP <=> diphosphate + CDP-diacylglycerol (1-18:1, 2-18:1) in the endoplasmic reticulum membrane. CDP-diacylglycerol synthase (1-18:1, 2-18:1), ER membrane (EC 2.7.7.41), encoded by A0A1G4MCN9_LACFM.
- diglyceride (1-18:1, 2-18:1) + CDP-ethanolamine => H+ + CMP + phosphatidylethanolamine (1-18:1, 2-18:1) in the endoplasmic reticulum membrane. ethanolaminephosphotransferase (1-18:1, 2-18:1), ER membrane (EC 2.7.8.1, 2.7.8.2), encoded by A0A1G4MF80_LACFM.
- S-adenosyl-L-methionine + phosphatidylethanolamine (1-18:1, 2-18:1) => H+ + S-adenosyl-L-homocysteine + phosphatidyl-N-methylethanolamine (1-18:1, 2-18:1) in the endoplasmic reticulum membrane. PE methyltransferase (1-18:1, 2-18:1), ER membrane (EC 2.1.1.17, 2.1.1.71), encoded by A0A1G4MAN0_LACFM or A0A1G4M739_LACFM.
- S-adenosyl-L-methionine + phosphatidyl-N-methylethanolamine (1-18:1, 2-18:1) => H+ + S-adenosyl-L-homocysteine + phosphatidyl-N,N-dimethylethanolamine (1-18:1, 2-18:1) in the endoplasmic reticulum membrane. phosphatidyl-N-methylethanolamine methyltransferase (1-18:1, 2-18:1), ER membrane (EC 2.1.1.17, 2.1.1.71), encoded by A0A1G4M739_LACFM.
- S-adenosyl-L-methionine + phosphatidyl-N,N-dimethylethanolamine (1-18:1, 2-18:1) => H+ + S-adenosyl-L-homocysteine + phosphatidylcholine (1-18:1, 2-18:1) in the endoplasmic reticulum membrane. phosphatidyl-N,N-dimethylethanolamine methyltransferase (1-18:1, 2-18:1), ER membrane (EC 2.1.1.17, 2.1.1.71), encoded by A0A1G4M739_LACFM.
- diglyceride (1-18:1, 2-18:1) + CDP-choline => H+ + CMP + phosphatidylcholine (1-18:1, 2-18:1) in the endoplasmic reticulum membrane. cholinephosphotransferase (1-18:1, 2-18:1), ER membrane (EC 2.7.8.1, 2.7.8.2), encoded by A0A1G4MF80_LACFM.
- palmitoleoyl-CoA(4-) + dihydroxyacetone phosphate => CoA + acylglycerone phosphate (16:1) in the endoplasmic reticulum membrane. dihydroxyacetone phosphate acyltransferase (16:1), ER membrane (EC 2.3.1.15, 2.3.1.42), encoded by A0A1G4MEG2_LACFM or A0A1G4MAX2_LACFM.
- oleoyl-CoA + dihydroxyacetone phosphate => CoA + acylglycerone phosphate (18:1) in the endoplasmic reticulum membrane. dihydroxyacetone phosphate acyltransferase (18:1), ER membrane (EC 2.3.1.15, 2.3.1.42), encoded by A0A1G4MEG2_LACFM or A0A1G4MAX2_LACFM.
- glycerol 3-phosphate + palmitoyl-CoA => CoA + 1-acyl-sn-glycerol 3-phosphate (16:0) in the lipid particle. glycerol-3-phosphate acyltransferase (16:0), lipid particle (EC 2.3.1.15, 2.3.1.42), encoded by A0A1G4MEG2_LACFM or A0A1G4MAX2_LACFM.
- oleoyl-CoA + 1-acyl-sn-glycerol 3-phosphate (16:0) => CoA + phosphatidate (1-16:0, 2-18:1) in the lipid particle. 1-acyl-sn-glycerol-3-phosphate acyltransferase (1-16:0, 2-18:1), lipid particle (EC 2.3.1.51, 3.1.1.3), encoded by A0A1G4MD39_LACFM or A0A1G4MEB2_LACFM.

Subsystem: Biosynthesis of secondary metabolites